Urea degradation in Sphingobium indicum UT26S

Class: Nitrogen metabolism. Proteins placed by automatic annotation (unreviewed entries).

Sub-pathway: CO(2) and NH(3) from urea (urease route)
Step 1 of 1: urease (EC 3.5.1.5). Genes: ureC (SJA_C1-09390, D4YZJ1), ureB (SJA_C1-09400, D4YZJ2), ureA (SJA_C1-09410, D4YZJ3)
  urea + 2 H2O + H(+) = hydrogencarbonate + 2 NH4(+) [RHEA:20557]
